Propanoate metabolism - Hymenobacter nivis
KEGG pathway hnv00640
Organism: Hymenobacter nivis (Prokaryotes > Bacteria > Bacteroidota > Hymenobacter)
Derived from the reference map by orthology, which does not show that the pathway is active here.
Only part of this genome's gene assignments is listed here.
Class: Metabolism > Carbohydrate metabolism

[Reactions]
- Propanoyl-CoA => (S)-Methylmalonyl-CoA. ATP + Propanoyl-CoA + HCO3- <=> ADP + Orthophosphate + (S)-Methylmalonyl-CoA (R01859, EC 6.4.1.3). Catalysed by propionyl-CoA carboxylase beta subunit: DDQ68_20925.
- (S)-Methylmalonyl-CoA <=> (R)-Methylmalonyl-CoA. (R)-Methylmalonyl-CoA <=> (S)-Methylmalonyl-CoA (R02765, EC 5.1.99.1). Catalysed by methylmalonyl-CoA/ethylmalonyl-CoA epimerase: mce (DDQ68_08175).
- Propanoyl-CoA <=> Propionyladenylate. Propionyladenylate + CoA <=> AMP + Propanoyl-CoA (R00926, EC 6.2.1.1, 6.2.1.17). Catalysed by acetyl-CoA synthetase: acs (DDQ68_06100); propionyl-CoA synthetase: prpE (DDQ68_06105).
- Propionyladenylate <=> Propanoate. ATP + Propanoate <=> Diphosphate + Propionyladenylate (R01354, EC 6.2.1.1, 6.2.1.17). Catalysed by acetyl-CoA synthetase: acs; propionyl-CoA synthetase: prpE.
- Propanoyl phosphate <=> Propanoyl-CoA. Propanoyl-CoA + Orthophosphate <=> Propanoyl phosphate + CoA (R00921, EC 2.3.1.8). Catalysed by phosphate acetyltransferase: DDQ68_18335.
- Thiamin diphosphate + 2-Oxobutanoate => 2-(alpha-Hydroxypropyl)thiamine diphosphate. 2-Oxobutanoate + Thiamin diphosphate <=> 2-(alpha-Hydroxypropyl)thiamine diphosphate + CO2 (R10996, EC 1.2.4.4). Catalysed by 2-oxoisovalerate dehydrogenase E1 component: DDQ68_17220.
- 2-(alpha-Hydroxypropyl)thiamine diphosphate + Enzyme N6-(lipoyl)lysine <=> Enzyme N6-(S-propyldihydrolipoyl)lysine + Thiamin diphosphate (R10997, EC 1.2.4.4). Catalysed by 2-oxoisovalerate dehydrogenase E1 component: DDQ68_17220.
- Enzyme N6-(dihydrolipoyl)lysine => Enzyme N6-(lipoyl)lysine. Enzyme N6-(dihydrolipoyl)lysine + NAD+ <=> Enzyme N6-(lipoyl)lysine + NADH + H+ (R07618, EC 1.8.1.4). Catalysed by dihydrolipoyl dehydrogenase: lpdA (DDQ68_17415), lpdA (DDQ68_21390).
- Acetyl-CoA => Malonyl-CoA. ATP + Acetyl-CoA + HCO3- <=> ADP + Orthophosphate + Malonyl-CoA (R00742, EC 6.4.1.2). Catalysed by acetyl-CoA carboxylase, biotin carboxylase subunit: accC (DDQ68_02740), accC (DDQ68_05500); acetyl-CoA carboxylase carboxyl transferase subunit beta: DDQ68_11620; acetyl-CoA carboxylase biotin carboxyl carrier protein: accB (DDQ68_05495).
- Succinate <=> Succinyl-CoA. ATP + Succinate + CoA <=> ADP + Orthophosphate + Succinyl-CoA (R00405, EC 6.2.1.5). Catalysed by succinyl-CoA synthetase alpha subunit: DDQ68_19435; succinyl-CoA synthetase beta subunit: DDQ68_00380.
